Organism: Halotia branconii CENA392, genome GCF_029953635.1 (Cyanobacteriota); 7 of 11 orthologous groups of one pathway present.

- ThiC, 4-amino-2-methyl-5-hydroxymethylpyrimidine (HMP) synthase ThiC (COG0422; EC 4.1.99.17): QI031_RS11800 (WP_281485339.1, 457 aa)
  5-amino-1-(5-phospho-beta-D-ribosyl)imidazole + S-adenosyl-L-methionine = 4-amino-2-methyl-5-(phosphooxymethyl)pyrimidine + CO + 5'-deoxyadenosine + formate + L-methionine + 3 H(+)
- ThiD, Hydroxymethylpyrimidine/phosphomethylpyrimidine kinase (COG0351; EC 2.7.1.49;EC 2.7.4.7): QI031_RS18420 (WP_281481110.1, 273 aa)
  4-amino-5-hydroxymethyl-2-methylpyrimidine + ATP = 4-amino-2-methyl-5-(phosphooxymethyl)pyrimidine + ADP + H(+); 4-amino-2-methyl-5-(phosphooxymethyl)pyrimidine + ATP = 4-amino-2-methyl-5-(diphosphooxymethyl)pyrimidine + ADP
- ThiS, Sulfur carrier protein ThiS (COG2104): QI031_RS30065 (WP_281483190.1, 70 aa)
- ThiE, Thiamine monophosphate synthase (COG0352; EC 2.5.1.3): QI031_RS30060 (WP_281483189.1, 367 aa)
  (1) 2-[(2R,5Z)-2-carboxy-4-methylthiazol-5(2H)-ylidene]ethyl phosphate + 4-amino-2-methyl-5-(diphosphooxymethyl)pyrimidine + 2 H(+) = thiamine phosphate + CO2 + diphosphate. (2) 2-(2-carboxy-4-methylthiazol-5-yl)ethyl phosphate + 4-amino-2-methyl-5-(diphosphooxymethyl)pyrimidine + 2 H(+) = thiamine phosphate + CO2 + diphosphate. (3) 4-methyl-5-(2-phosphooxyethyl)-thiazole + 4-amino-2-methyl-5-(diphosphooxymethyl)pyrimidine + H(+) = thiamine phosphate + diphosphate
- ThiG, Thiazole synthase ThiGH, ThiG subunit (COG2022; EC 2.8.1.10): QI031_RS14860 (WP_281485885.1, 651 aa)
  [ThiS sulfur-carrier protein]-C-terminal-Gly-aminoethanethioate + 2-iminoacetate + 1-deoxy-D-xylulose 5-phosphate = [ThiS sulfur-carrier protein]-C-terminal Gly-Gly + 2-[(2R,5Z)-2-carboxy-4-methylthiazol-5(2H)-ylidene]ethyl phosphate + 2 H2O + H(+)
- ThiH, 2-iminoacetate synthase ThiH (COG1060; EC 4.1.99.19): QI031_RS10400 (WP_281485989.1, 330 aa), QI031_RS24085 (WP_281482128.1, 377 aa)
  L-tyrosine + S-adenosyl-L-methionine + NADPH = 2-iminoacetate + 4-methylphenol + 5'-deoxyadenosine + L-methionine + NADP(+)
- ThiL, Thiamine monophosphate kinase (COG0611; EC 2.7.4.16): QI031_RS13200 (WP_281485587.1, 340 aa)
  thiamine phosphate + ATP = thiamine diphosphate + ADP
Not found in this genome: ThiI (COG0301), ThiM (COG2145), ThiN (COG1564), ThiR (COG1992)

Pathway or system: Thiamine biosynthesis.
